Organism: Halomonas salipaludis. Proteins placed by automatic annotation (unreviewed entries).

Sub-pathway: ADP-L-glycero-beta-D-manno-heptose from D-glycero-beta-D-manno-heptose 7-phosphate
Step 3 of 4: D-glycero-beta-D-manno-heptose 1-phosphate adenylyltransferase (EC 2.7.7.70); D-glycero-beta-D-manno-heptose-7-phosphate kinase (EC 2.7.1.167). Genes: hldE (CK498_09150, A0A2A2EVE4)
  D-glycero-beta-D-manno-heptose 1-phosphate + ATP + H(+) = ADP-D-glycero-beta-D-manno-heptose + diphosphate [RHEA:27465]
  D-glycero-beta-D-manno-heptose 7-phosphate + ATP = D-glycero-beta-D-manno-heptose 1,7-bisphosphate + ADP + H(+) [RHEA:27473]
Step 4 of 4: ADP-glyceromanno-heptose 6-epimerase (EC 5.1.3.20). Genes: hldD (CK498_09105, A0A2A2EYK8)
  ADP-D-glycero-beta-D-manno-heptose = ADP-L-glycero-beta-D-manno-heptose [RHEA:17577]

Pathway: ADP-L-glycero-beta-D-manno-heptose biosynthesis (nucleotide-sugar biosynthesis) in Halomonas salipaludis.
